A KEGG organism pathway
Organism: Acinetobacter cumulans (Prokaryotes > Bacteria > other Gammaproteobacteria > Acinetobacter)
Derived from the reference map by orthology, which does not show that the pathway is active here.

## Reaction sequence 1
Step 1: D-Fructose 6-phosphate + D-Glyceraldehyde 3-phosphate <=> D-Erythrose 4-phosphate + D-Xylulose 5-phosphate (R01067, EC 2.2.1.1). Catalysed by transketolase: tkt (C9E88_010270).
Step 2: D-Erythrose 4-phosphate + D-Fructose 6-phosphate <=> Sedoheptulose 7-phosphate + D-Glyceraldehyde 3-phosphate. Sedoheptulose 7-phosphate + D-Glyceraldehyde 3-phosphate <=> D-Erythrose 4-phosphate + D-Fructose 6-phosphate (R08575, EC 2.2.1.2). Catalysed by transaldolase: tal (C9E88_013490).
Step 3: Sedoheptulose 7-phosphate + D-Glyceraldehyde 3-phosphate <=> D-Ribose 5-phosphate + D-Xylulose 5-phosphate (R01641, EC 2.2.1.1). Catalysed by transketolase: tkt.
Step 4: D-Xylulose 5-phosphate <=> D-Ribulose 5-phosphate. D-Ribulose 5-phosphate <=> D-Xylulose 5-phosphate (R01529, EC 5.1.3.1). Catalysed by ribulose-phosphate 3-epimerase: C9E88_007290.
Step 5: D-Ribulose 5-phosphate <=> D-Ribose 5-phosphate. D-Ribose 5-phosphate <=> D-Ribulose 5-phosphate (R01056, EC 5.3.1.6). Catalysed by ribose 5-phosphate isomerase A: rpiA (C9E88_011000).

## Reaction sequence 2 (genes listed for only part of it)
Step 1: beta-D-Glucose 6-phosphate => D-Glucono-1,5-lactone 6-phosphate. Reaction R02736 or R10907. No gene is listed for this step.
Step 2: D-Glucono-1,5-lactone 6-phosphate => 6-Phospho-D-gluconate. Reaction R02035. No gene is listed for this step.
Step 3: 6-Phospho-D-gluconate => D-Ribulose 5-phosphate. Reaction R01528 or R10221. No gene is listed for this step.
Step 4: D-Ribulose 5-phosphate <=> D-Xylulose 5-phosphate. Reaction R01529 (C9E88_007290), as in step 4 of reaction sequence 1.
Step 5: From the product of step 3: D-Ribulose 5-phosphate <=> D-Ribose 5-phosphate. Reaction R01056 (rpiA), as in step 5 of reaction sequence 1.
Step 6: D-Ribose 5-phosphate + D-Xylulose 5-phosphate <=> Sedoheptulose 7-phosphate + D-Glyceraldehyde 3-phosphate. Reaction R01641 (tkt), as in step 3 of reaction sequence 1.
Step 7: Sedoheptulose 7-phosphate + D-Glyceraldehyde 3-phosphate <=> D-Erythrose 4-phosphate + D-Fructose 6-phosphate. Reaction R08575 (tal), as in step 2 of reaction sequence 1.
Step 8: D-Erythrose 4-phosphate + D-Xylulose 5-phosphate <=> D-Fructose 6-phosphate + D-Glyceraldehyde 3-phosphate. Reaction R01067 (tkt), as in step 1 of reaction sequence 1.
Step 9: D-Fructose 6-phosphate <=> alpha-D-Glucose 6-phosphate. alpha-D-Glucose 6-phosphate <=> D-Fructose 6-phosphate (R13199, EC 5.3.1.9). Catalysed by glucose-6-phosphate isomerase: C9E88_003785.
Step 10: alpha-D-Glucose 6-phosphate <=> beta-D-Glucose 6-phosphate (R02739, EC 5.3.1.9). Catalysed by glucose-6-phosphate isomerase: C9E88_003785.

## Further reactions
* D-Fructose 1,6-bisphosphate <=> D-Glyceraldehyde 3-phosphate. D-Fructose 1,6-bisphosphate <=> Glycerone phosphate + D-Glyceraldehyde 3-phosphate (R01068, EC 4.1.2.13). Catalysed by fructose-bisphosphate aldolase, class II: C9E88_010720.
* D-Ribose 5-phosphate <=> 5-Phospho-alpha-D-ribose 1-diphosphate. ATP + D-Ribose 5-phosphate <=> AMP + 5-Phospho-alpha-D-ribose 1-diphosphate (R01049, EC 2.7.6.1). Catalysed by ribose-phosphate pyrophosphokinase: prs (C9E88_015760), prs (C9E88_17225).
* D-Fructose 1,6-bisphosphate => D-Fructose 6-phosphate. D-Fructose 1,6-bisphosphate + H2O <=> D-Fructose 6-phosphate + Orthophosphate (R00762, EC 3.1.3.11). Catalysed by fructose-1,6-bisphosphatase I: C9E88_015145.
* alpha-D-Glucose 6-phosphate <=> beta-D-Fructose 6-phosphate (R02740, EC 5.3.1.9). Catalysed by glucose-6-phosphate isomerase: C9E88_003785.
* D-Gluconic acid <=> 2-Keto-D-gluconic acid. D-Gluconic acid + NADP+ <=> 2-Keto-D-gluconic acid + NADPH + H+ (R01739, EC 1.1.1.215). Catalysed by glyoxylate/hydroxypyruvate/2-ketogluconate reductase: C9E88_009950.
* alpha-D-Ribose 1-phosphate <=> D-Ribose 5-phosphate (R01057, EC 5.4.2.2). Catalysed by phosphomannomutase / phosphoglucomutase: C9E88_000205.
* D-Glucose => D-Glucono-1,5-lactone. D-Glucose + Ubiquinone <=> D-Glucono-1,5-lactone + Ubiquinol (R06620, EC 1.1.5.2). Catalysed by quinoprotein glucose dehydrogenase: C9E88_000330.

This pathway is Pentose phosphate pathway - Acinetobacter cumulans.
KEGG pathway acum00030
Class: Metabolism > Carbohydrate metabolism

The pentose phosphate pathway is a process of glucose turnover that produces NADPH as reducing equivalents and pentoses as essential parts of nucleotides. There are two different phases in the pathway. One is irreversible oxidative phase in which glucose-6P is converted to ribulose-5P by oxidative decarboxylation, and NADPH is generated. The other is reversible non-oxidative phase in which phosphorylated sugars are interconverted to generate xylulose-5P, ribulose-5P, and ribose-5P. Phosphoribosyl pyrophosphate (PRPP) formed from ribose-5P is an activated compound used in the biosynthesis of histidine and purine/pyrimidine nucleotides. This pathway map also shows the Entner-Doudoroff pathway where 6-P-gluconate is dehydrated and then cleaved into pyruvate and glyceraldehyde-3P.

## Modules complete in this genome
* PRPP biosynthesis, ribose-5P => PRPP (M00005)
* Pentose phosphate pathway, non-oxidative phase, fructose-6P => ribose-5P (M00007)
